Thiamine metabolism - Punctularia strigosozonata
KEGG pathway psq00730
Organism: Punctularia strigosozonata (Eukaryotes > Fungi > Basidiomycetes > Agaricomycetes)
Derived from the reference map by orthology, which does not show that the pathway is active here.
Class: Metabolism > Metabolism of cofactors and vitamins

Thiamine biosynthesis, pyridoxal-5P => TMP/thiamine/TPP (module M00898, partly present)
1) Glycine + NAD+ => ADP-5-ethyl-4-methylthiazole-2-carboxylate. NAD+ + Glycine + [Protein]-L-cysteine <=> ADP-5-ethyl-4-methylthiazole-2-carboxylate + Nicotinamide + [Protein]-dehydroalanine + 3 H2O (R10685, EC 2.4.2.60). Catalysed by cysteine-dependent adenosine diphosphate thiazole synthase: PUNSTDRAFT_42416.
2) ADP-5-ethyl-4-methylthiazole-2-carboxylate => 2-(2-Carboxy-4-methylthiazol-5-yl)ethyl phosphate. Reaction R10711. No gene is listed for this step.
3) New starting compound: Pyridoxal phosphate => 4-Amino-2-methyl-5-(phosphooxymethyl)pyrimidine. Reaction R10686. No gene is listed for this step.
4) 4-Amino-2-methyl-5-(phosphooxymethyl)pyrimidine => 4-Amino-5-hydroxymethyl-2-methylpyrimidine diphosphate. ATP + 4-Amino-2-methyl-5-(phosphooxymethyl)pyrimidine <=> ADP + 4-Amino-5-hydroxymethyl-2-methylpyrimidine diphosphate (R04509, EC 2.7.4.7). Catalysed by hydroxymethylpyrimidine/phosphomethylpyrimidine kinase / thiaminase: PUNSTDRAFT_144439.
5) 4-Amino-5-hydroxymethyl-2-methylpyrimidine diphosphate + 2-(2-Carboxy-4-methylthiazol-5-yl)ethyl phosphate => Thiamin monophosphate. 4-Amino-5-hydroxymethyl-2-methylpyrimidine diphosphate + 2-(2-Carboxy-4-methylthiazol-5-yl)ethyl phosphate <=> Thiamin monophosphate + Diphosphate + CO2 (R10712, EC 2.5.1.3). Catalysed by thiamine-phosphate diphosphorylase / hydroxyethylthiazole kinase: PUNSTDRAFT_142092.
6) Thiamin monophosphate => Thiamine. Thiamin monophosphate + H2O <=> Thiamine + Orthophosphate (R02135, EC 3.1.3.2). Catalysed by acid phosphatase: PUNSTDRAFT_143242, PUNSTDRAFT_108926, PUNSTDRAFT_62560; low molecular weight phosphotyrosine protein phosphatase: PUNSTDRAFT_110222.
7) Thiamine => Thiamin diphosphate. ATP + Thiamine <=> AMP + Thiamin diphosphate (R00619, EC 2.7.6.2). Catalysed by thiamine pyrophosphokinase: PUNSTDRAFT_77603.

Further reactions
  5-(2-Hydroxyethyl)-4-methylthiazole => 4-Methyl-5-(2-phosphooxyethyl)thiazole. ATP + 5-(2-Hydroxyethyl)-4-methylthiazole <=> ADP + 4-Methyl-5-(2-phosphooxyethyl)thiazole (R04448, EC 2.7.1.50). Catalysed by thiamine-phosphate diphosphorylase / hydroxyethylthiazole kinase: PUNSTDRAFT_142092.
  4-Amino-5-hydroxymethyl-2-methylpyrimidine => 4-Amino-2-methyl-5-(phosphooxymethyl)pyrimidine. ATP + 4-Amino-5-hydroxymethyl-2-methylpyrimidine <=> ADP + 4-Amino-2-methyl-5-(phosphooxymethyl)pyrimidine (R03471, EC 2.7.1.49). Catalysed by hydroxymethylpyrimidine/phosphomethylpyrimidine kinase / thiaminase: PUNSTDRAFT_144439.
  4-Amino-5-hydroxymethyl-2-methylpyrimidine diphosphate + 4-Methyl-5-(2-phosphooxyethyl)thiazole => Thiamin monophosphate. 4-Amino-5-hydroxymethyl-2-methylpyrimidine diphosphate + 4-Methyl-5-(2-phosphooxyethyl)thiazole <=> Diphosphate + Thiamin monophosphate (R03223, EC 2.5.1.3). Catalysed by thiamine-phosphate diphosphorylase / hydroxyethylthiazole kinase: PUNSTDRAFT_142092.
  Thiamin diphosphate => Thiamin triphosphate. Thiamin diphosphate + ADP <=> Thiamin triphosphate + AMP (R11319, EC 2.7.4.3). Catalysed by adenylate kinase: PUNSTDRAFT_135503.
  Thiamine => 4-Amino-5-hydroxymethyl-2-methylpyrimidine + 5-(2-Hydroxyethyl)-4-methylthiazole. Thiamine + H2O <=> 4-Amino-5-hydroxymethyl-2-methylpyrimidine + 5-(2-Hydroxyethyl)-4-methylthiazole + H+ (R02133, EC 3.5.99.2). Catalysed by hydroxymethylpyrimidine/phosphomethylpyrimidine kinase / thiaminase: PUNSTDRAFT_144439.
  N-Formyl-4-amino-5-aminomethyl-2-methylpyrimidine => 4-Amino-5-aminomethyl-2-methylpyrimidine. N-Formyl-4-amino-5-aminomethyl-2-methylpyrimidine + H2O <=> 4-Amino-5-aminomethyl-2-methylpyrimidine + Formate (R11313, EC 3.5.1.-). Catalysed by formylaminopyrimidine deformylase / aminopyrimidine aminohydrolase: PUNSTDRAFT_103152.
  4-Amino-5-aminomethyl-2-methylpyrimidine => 4-Amino-5-hydroxymethyl-2-methylpyrimidine. 4-Amino-5-aminomethyl-2-methylpyrimidine + H2O <=> 4-Amino-5-hydroxymethyl-2-methylpyrimidine + Ammonia (R09993, EC 3.5.99.2, 3.5.99.-). Catalysed by hydroxymethylpyrimidine/phosphomethylpyrimidine kinase / thiaminase: PUNSTDRAFT_144439; formylaminopyrimidine deformylase / aminopyrimidine aminohydrolase: PUNSTDRAFT_103152.
  [Enzyme]-cysteine + L-Cysteine => [Enzyme]-S-sulfanylcysteine. [Enzyme]-cysteine + L-Cysteine <=> [Enzyme]-S-sulfanylcysteine + L-Alanine (R07460, EC 2.8.1.7). Catalysed by cysteine desulfurase: PUNSTDRAFT_121312.
